# Mannose type O-glycan biosynthesis - Acetivibrio saccincola
KEGG pathway hsc00515
Organism: Acetivibrio saccincola (Prokaryotes > Bacteria > Clostridia > Acetivibrio)
The steps and any description are KEGG's general ones. This genome's genes are matched to them by orthology.
Class: Metabolism > Glycan biosynthesis and metabolism

Biosynthesis of mammalian O-mannosyl glycans is initiated by the transfer of mannose from mannose-P-Dol to serine or threonine residue, followed by extensions with N-acetylglucosamine (GlcNAc) and galactose (Gal) to generate core M1, M2 and M3 glycans. Core M1 and M2 glycans can then be further attached by fucose residues, sialic acid terminals and sulfatded glucuroinc acid terminals. Core M3 glycan is involved in the synthesis of alpha-dystroglycan, a heavily glycosylated protein found in muscle and brain tissues. Core M3 glycan contains a tandem repeat of ribitol 5-phosphate (Rbo5P) and -alpha3-GlcA-beta3-Xyl- repeating structures. Defects of genes encoding core glycans and modified core M3 glycans are associated with various congenital diseases, such as muscular dystrophies caused by reduced O-mannosylation of alpha-dystroglycan in skeletal muscles.

Reactions
Dolichyl phosphate D-mannose + [Protein]-L-serine => (Man)1 (Ser/Thr)1. Dolichyl phosphate D-mannose + [Protein]-L-serine <=> Dolichyl phosphate + G13027 (R07620, EC 2.4.1.109). Catalysed by dolichyl-phosphate-mannose-protein mannosyltransferase: pmt (HVS_12060).
